A KEGG organism pathway
Organism: Rhodopirellula baltica (Prokaryotes > Bacteria > Planctomycetota > Rhodopirellula)
The steps and any description are KEGG's general ones. This genome's genes are matched to them by orthology.

[Reaction sequence 1]
1. beta-D-Glucose 6-phosphate => D-Glucono-1,5-lactone 6-phosphate. beta-D-Glucose 6-phosphate + NADP+ <=> D-Glucono-1,5-lactone 6-phosphate + NADPH + H+ (R02736, EC 1.1.1.363, 1.1.1.49). Catalysed by glucose-6-phosphate 1-dehydrogenase: g6pD (RB2735). Alternatively: beta-D-Glucose 6-phosphate + NAD+ <=> D-Glucono-1,5-lactone 6-phosphate + NADH + H+ (R10907, EC 1.1.1.363). Catalysed by glucose-6-phosphate 1-dehydrogenase: g6pD.
2. D-Glucono-1,5-lactone 6-phosphate => 6-Phospho-D-gluconate. D-Glucono-1,5-lactone 6-phosphate + H2O <=> 6-Phospho-D-gluconate (R02035, EC 3.1.1.31). Catalysed by 6-phosphogluconolactonase: pgl (RB9089); 6-phosphogluconolactonase: ybhE (RB8031).
3. 6-Phospho-D-gluconate => D-Ribulose 5-phosphate. 6-Phospho-D-gluconate + NADP+ <=> D-Ribulose 5-phosphate + CO2 + NADPH + H+ (R01528, EC 1.1.1.44). Catalysed by 6-phosphogluconate dehydrogenase: 6pgD (RB2817). Alternatively: 6-Phospho-D-gluconate + NAD+ <=> D-Ribulose 5-phosphate + CO2 + NADH + H+ (R10221, EC 1.1.1.343). Catalysed by 6-phosphogluconate dehydrogenase: 6pgD.
4. D-Ribulose 5-phosphate <=> D-Xylulose 5-phosphate (R01529, EC 5.1.3.1). Catalysed by ribulose-phosphate 3-epimerase: rpe (RB1561).
5. From the product of step 3: D-Ribulose 5-phosphate <=> D-Ribose 5-phosphate. D-Ribose 5-phosphate <=> D-Ribulose 5-phosphate (R01056, EC 5.3.1.6). Catalysed by ribose 5-phosphate isomerase B: rpiB (RB5998), rpiB (RB10817).
6. D-Ribose 5-phosphate + D-Xylulose 5-phosphate <=> Sedoheptulose 7-phosphate + D-Glyceraldehyde 3-phosphate. Sedoheptulose 7-phosphate + D-Glyceraldehyde 3-phosphate <=> D-Ribose 5-phosphate + D-Xylulose 5-phosphate (R01641, EC 2.2.1.1). Catalysed by transketolase: tkt (RB12921).
7. Sedoheptulose 7-phosphate + D-Glyceraldehyde 3-phosphate <=> D-Erythrose 4-phosphate + D-Fructose 6-phosphate (R08575, EC 2.2.1.2). Catalysed by transaldolase: RB3193.
8. D-Erythrose 4-phosphate + D-Xylulose 5-phosphate <=> D-Fructose 6-phosphate + D-Glyceraldehyde 3-phosphate. D-Fructose 6-phosphate + D-Glyceraldehyde 3-phosphate <=> D-Erythrose 4-phosphate + D-Xylulose 5-phosphate (R01067, EC 2.2.1.1). Catalysed by transketolase: tkt.
9. D-Fructose 6-phosphate <=> alpha-D-Glucose 6-phosphate. alpha-D-Glucose 6-phosphate <=> D-Fructose 6-phosphate (R13199, EC 5.3.1.9). Catalysed by glucose-6-phosphate isomerase: pgi (RB399).
10. alpha-D-Glucose 6-phosphate <=> beta-D-Glucose 6-phosphate (R02739, EC 5.3.1.9). Catalysed by glucose-6-phosphate isomerase: pgi.

[Reaction sequence 2 (genes listed for only part of it)]
1. D-Ribulose 5-phosphate + Formaldehyde <=> D-arabino-Hex-3-ulose 6-phosphate (R05338, EC 4.1.2.43). Catalysed by 3-hexulose-6-phosphate synthase: RB5319.
2. D-arabino-Hex-3-ulose 6-phosphate <=> D-Fructose 6-phosphate. Reaction R05339. No gene is listed for this step.
3. D-Fructose 6-phosphate => D-Fructose 1,6-bisphosphate. ATP + D-Fructose 6-phosphate <=> ADP + D-Fructose 1,6-bisphosphate (R00756, EC 2.7.1.11). Catalysed by ATP-dependent phosphofructokinase / diphosphate-dependent phosphofructokinase: pfkA (RB7572).
4. D-Fructose 1,6-bisphosphate <=> D-Glyceraldehyde 3-phosphate. D-Fructose 1,6-bisphosphate <=> Glycerone phosphate + D-Glyceraldehyde 3-phosphate (R01068, EC 4.1.2.13). Catalysed by fructose-bisphosphate aldolase, class II: fba (RB6690); fructose-bisphosphate aldolase, class I: fbaB (RB4737).

[Further reactions]
* D-Ribose 5-phosphate <=> 5-Phospho-alpha-D-ribose 1-diphosphate. ATP + D-Ribose 5-phosphate <=> AMP + 5-Phospho-alpha-D-ribose 1-diphosphate (R01049, EC 2.7.6.1). Catalysed by ribose-phosphate pyrophosphokinase: prsA (RB6844).
* 2-Dehydro-3-deoxy-D-gluconate => 2-Dehydro-3-deoxy-6-phospho-D-gluconate. ATP + 2-Dehydro-3-deoxy-D-gluconate <=> ADP + 2-Dehydro-3-deoxy-6-phospho-D-gluconate (R01541, EC 2.7.1.45). Catalysed by 2-dehydro-3-deoxygluconokinase: kdgK (RB8731).
* D-Xylulose 5-phosphate => D-Glyceraldehyde 3-phosphate. D-Xylulose 5-phosphate + Orthophosphate <=> Acetyl phosphate + D-Glyceraldehyde 3-phosphate + H2O (R01621, EC 4.1.2.9). Catalysed by xylulose-5-phosphate/fructose-6-phosphate phosphoketolase: RB4903.
* D-Fructose 6-phosphate <=> D-Fructose 1,6-bisphosphate. Diphosphate + D-Fructose 6-phosphate <=> Orthophosphate + D-Fructose 1,6-bisphosphate (R00764, EC 2.7.1.90). Catalysed by diphosphate-dependent phosphofructokinase: pfk (RB10591); ATP-dependent phosphofructokinase / diphosphate-dependent phosphofructokinase: pfkA.
* alpha-D-Glucose 6-phosphate <=> beta-D-Fructose 6-phosphate (R02740, EC 5.3.1.9). Catalysed by glucose-6-phosphate isomerase: pgi.
* D-Glycerate => 2-Phospho-D-glycerate. D-Glycerate + ATP <=> 2-Phospho-D-glycerate + ADP (R08572, EC 2.7.1.165). Catalysed by glycerate 2-kinase: RB10787.
* D-Glucono-1,5-lactone => D-Gluconic acid. D-Glucono-1,5-lactone + H2O <=> D-Gluconic acid (R01519, EC 3.1.1.17). Catalysed by gluconolactonase: gnl (RB5577), gnl (RB12740), RB1022, RB3234.
* D-Ribose <=> D-Ribose 5-phosphate. ATP + D-Ribose <=> ADP + D-Ribose 5-phosphate (R01051, EC 2.7.1.15). Catalysed by ribokinase: rbsK (RB3499).
* alpha-D-Ribose 1-phosphate <=> D-Ribose 5-phosphate (R01057, EC 5.4.2.2). Catalysed by phosphoglucomutase: pmm (RB6061).
* beta-D-Glucose <=> D-Glucono-1,5-lactone. beta-D-Glucose + NAD+ <=> D-Glucono-1,5-lactone + NADH + H+ (R01520, EC 1.1.1.47). Catalysed by glucose 1-dehydrogenase: gdh (RB7294).
* beta-D-Glucose <=> D-Glucono-1,5-lactone. beta-D-Glucose + NADP+ <=> D-Glucono-1,5-lactone + NADPH + H+ (R01521, EC 1.1.1.47). Catalysed by glucose 1-dehydrogenase: gdh.
* 2-Deoxy-D-ribose 5-phosphate <=> D-Glyceraldehyde 3-phosphate. 2-Deoxy-D-ribose 5-phosphate <=> D-Glyceraldehyde 3-phosphate + Acetaldehyde (R01066, EC 4.1.2.4). Catalysed by deoxyribose-phosphate aldolase: deoC (RB6729).
* Deoxyribose <=> 2-Deoxy-D-ribose 5-phosphate. 2-Deoxy-D-ribose 5-phosphate + ADP <=> Deoxyribose + ATP (R02750, EC 2.7.1.15). Catalysed by ribokinase: rbsK.
* D-Glucose => D-Glucono-1,5-lactone. D-Glucose + Ubiquinone <=> D-Glucono-1,5-lactone + Ubiquinol (R06620, EC 1.1.5.2). Catalysed by quinoprotein glucose dehydrogenase: RB10127, gdhP (RB1988).

[Other genes on the map]
* gcd (RB10002): glucose dehydrogenase Gcd [K22969; EC 1.1.1.47]

[Compounds on the reference map, across all species]
Pyruvate; D-Glucose; D-Fructose 6-phosphate; D-Ribose 5-phosphate; D-Glyceraldehyde 3-phosphate; 5-Phospho-alpha-D-ribose 1-diphosphate; D-Ribose; 3-Phospho-D-glycerate; D-Glucono-1,5-lactone; D-Ribulose 5-phosphate; 2-Dehydro-3-deoxy-D-gluconate; beta-D-Glucose; D-Xylulose 5-phosphate; D-Gluconic acid; D-Glycerate; D-Erythrose 4-phosphate; 6-Phospho-D-gluconate; D-Fructose 1,6-bisphosphate; D-Glyceraldehyde; alpha-D-Ribose 1-phosphate; 2-Phospho-D-glycerate; alpha-D-Glucose 6-phosphate; 2-Deoxy-D-ribose 1-phosphate; 2-Deoxy-D-ribose 5-phosphate; D-Ribose 1,5-bisphosphate; beta-D-Glucose 6-phosphate; D-Ribulose 1,5-bisphosphate; 6-Phospho-2-dehydro-D-gluconate; D-Glucono-1,5-lactone 6-phosphate; Deoxyribose; Sedoheptulose; 2-Amino-2-deoxy-D-gluconate; 2-Dehydro-3-deoxy-6-phospho-D-gluconate; Sedoheptulose 7-phosphate; D-arabino-Hex-3-ulose 6-phosphate; 2-Keto-D-gluconic acid; D-Glucosaminate-6-phosphate

This pathway is Pentose phosphate pathway - Rhodopirellula baltica.
KEGG pathway rba00030
Class: Metabolism > Carbohydrate metabolism

The pentose phosphate pathway is a process of glucose turnover that produces NADPH as reducing equivalents and pentoses as essential parts of nucleotides. There are two different phases in the pathway. One is irreversible oxidative phase in which glucose-6P is converted to ribulose-5P by oxidative decarboxylation, and NADPH is generated. The other is reversible non-oxidative phase in which phosphorylated sugars are interconverted to generate xylulose-5P, ribulose-5P, and ribose-5P. Phosphoribosyl pyrophosphate (PRPP) formed from ribose-5P is an activated compound used in the biosynthesis of histidine and purine/pyrimidine nucleotides. This pathway map also shows the Entner-Doudoroff pathway where 6-P-gluconate is dehydrated and then cleaved into pyruvate and glyceraldehyde-3P.

[Modules complete in this genome]
* Pentose phosphate pathway (Pentose phosphate cycle) (M00004)
* PRPP biosynthesis, ribose-5P => PRPP (M00005)
* Pentose phosphate pathway, oxidative phase, glucose-6P => ribulose-5P (M00006)
* Pentose phosphate pathway, non-oxidative phase, fructose-6P => ribose-5P (M00007)

[Related pathways]
* Glycolysis / Gluconeogenesis; Pentose and glucuronate interconversions; Galactose metabolism; Purine metabolism; Pyrimidine metabolism; Histidine metabolism; Glyoxylate and dicarboxylate metabolism; Vitamin B6 metabolism
